# Photosynthesis > photophosphorylation > photosystem II > assembly > assembly factor (HCF243)

Organism: Trifolium pratense
Source: MapMan bin assignment (PLAZA 5.0)

Genes assigned to this bin (1):
- TPR.G17554

Identifier: 1.1.1.3.6
Parent bin: Photosynthesis > photophosphorylation > photosystem II > assembly
